Organism: Halarcobacter ebronensis. Proteins placed by automatic annotation (unreviewed entries).

Member: ethanolamine ammonia-lyase (EC 4.3.1.7). Genes: eutC (CRV07_13990, A0A4Q1AF39), eutB (CRV07_13985, A0A4Q1AHE4)
  ethanolamine = acetaldehyde + NH4(+) [RHEA:15313]

Pathway: ethanolamine degradation (amine and polyamine degradation) in Halarcobacter ebronensis.
